Regulon: Bradi1g13980 targets
Species: Brachypodium distachyon
Database: PlantRegMap
Method: promoter motif matches that lie in conserved elements or pass the FunTFBS conservation filter

Targets with a functional binding site (FunTFBS) (35):
Bradi1g00600, Bradi1g07120, Bradi1g07441, Bradi1g08740, Bradi1g18170, Bradi1g22175, Bradi1g28540, Bradi1g30130, Bradi1g33330, Bradi1g47710, Bradi1g60810, Bradi1g64687, Bradi1g65820, Bradi1g65825, Bradi1g77316, Bradi1g77430, Bradi2g01360, Bradi2g06400, Bradi2g13293, Bradi2g18090, Bradi2g19360, Bradi2g35460, Bradi2g42080, Bradi2g54810, Bradi2g61017,
Bradi3g30150, Bradi3g34060, Bradi3g59010, Bradi4g22785, Bradi4g28962, Bradi4g36160, Bradi4g37700, Bradi4g40850, Bradi5g12080, Bradi5g20280

Targets with a motif in a conserved element (89):
Bradi2g47730 Bradi3g40820 Bradi5g16370 Bradi3g52720 Bradi3g03753 Bradi3g38980 Bradi3g09660 Bradi1g58970 Bradi2g00817 Bradi1g17910 Bradi2g54607 Bradi1g29750 Bradi2g24987 Bradi2g12937 Bradi2g01440 Bradi2g52530 Bradi1g26940 Bradi5g22310 Bradi1g13460 Bradi2g48990 Bradi2g45900 Bradi2g31100 Bradi1g23845 Bradi1g04510 Bradi2g14801
Bradi2g28480 Bradi5g17057 Bradi2g09520 Bradi1g66780 Bradi1g74750 Bradi3g32970 Bradi3g56340 Bradi1g44070 Bradi4g38620 Bradi3g33431 Bradi4g37420 Bradi3g36250 Bradi1g17210 Bradi1g68502 Bradi5g18640 Bradi3g33140 Bradi4g06540 Bradi4g29980 Bradi2g19230 Bradi2g54530 Bradi2g59920 Bradi1g45470 Bradi1g66920 Bradi3g08164 Bradi5g19260
Bradi2g12933 Bradi3g39895 Bradi1g15830 Bradi2g43590 Bradi1g72390 Bradi2g57240 Bradi1g17930 Bradi2g21737 Bradi1g66918 Bradi1g05410 Bradi2g57470 Bradi3g36380 Bradi1g42737 Bradi1g05766 Bradi1g23180 Bradi1g32660 Bradi2g05880 Bradi2g31087 Bradi5g01010 Bradi1g20040 Bradi1g58920 Bradi4g44870 Bradi1g28230 Bradi1g63040 Bradi3g53100
Bradi2g22561 Bradi1g36630 Bradi3g49260 Bradi3g33950 Bradi1g02150 Bradi2g48710 Bradi5g16360 Bradi1g68520 Bradi1g33055 Bradi3g42800 Bradi3g48630 Bradi3g38910 Bradi2g28470 Bradi1g49630
